Malonyl-CoA biosynthesis in Telmatocola sphagniphila

Class: Lipid metabolism. Proteins placed by automatic annotation (unreviewed entries).

Sub-pathway: malonyl-CoA from acetyl-CoA
Step 1 of 1: biotin carboxylase (EC 6.3.4.14). Genes: accC (KIH39_19000, A0A8E6EU44)
  N(6)-biotinyl-L-lysyl-[protein] + hydrogencarbonate + ATP = N(6)-carboxybiotinyl-L-lysyl-[protein] + ADP + phosphate + H(+) [RHEA:13501]
Step 1 of 1: acetyl-CoA carboxytransferase (EC 2.1.3.15). Genes: accA (KIH39_16890, A0A8E6B266), accD (KIH39_00675, A0A8E6B8H4)
  N(6)-carboxybiotinyl-L-lysyl-[protein] + acetyl-CoA = N(6)-biotinyl-L-lysyl-[protein] + malonyl-CoA [RHEA:54728]
